Xylose degradation

Organism: Oryza brachyantha
Source: Plant Reactome R-OBR-1119451

Inferred computationally, by protein orthology, from the curated rice pathway; names of forms and residue numbers follow that pathway's proteins.

Part of: Carbohydrate metabolism

Steps in order:

(1) Xylose isomerase
Equation: D-xylose => D-xylulose
Compartment: cytosol
Catalysed by: LOC102702580, xylose isomerase activity (EC 5.3.1.5)
Where:
  D-xylose = aldehydo-D-xylose
Followed by: step 2

(2) Xylulokinase
Equation: ATP + D-xylulose => ADP + D-xylulose 5-phosphate + H+
Compartment: cytosol
Catalysed by: xylulokinase, D-xylulokinase activity (EC 2.7.1.17)
Where:
  xylulokinase = any of LOC102709010, OB12G26490

Members (3): LOC102702580, LOC102709010, OB12G26490